A KEGG organism pathway
Organism: Burkholderia savannae (Prokaryotes > Bacteria > Betaproteobacteria > Burkholderia)
The steps and any description are KEGG's general ones. This genome's genes are matched to them by orthology.

[Genes]
WS86_07310: DNA mismatch repair protein MutS [K03555]
mutL (WS86_04165): DNA mismatch repair protein MutL [K03572]
WS86_10865: DNA helicase II [K03657; EC 5.6.2.4]
WS86_15225: hypothetical protein [K03657; EC 5.6.2.4]
WS86_14565: exodeoxyribonuclease VII large subunit [K03601; EC 3.1.11.6]
WS86_27930: exodeoxyribonuclease VII small subunit [K03602; EC 3.1.11.6]
WS86_07170: single-stranded-DNA-specific exonuclease RecJ [K07462; EC 3.1.-.-]
WS86_15180: single-strand-binding protein/primosomal replication protein n [K03111]
WS86_16125: single-stranded DNA-binding protein [K03111]
WS86_00345: single-stranded DNA-binding protein [K03111]
dnaE (WS86_13160): DNA polymerase III subunit alpha [K02337; EC 2.7.7.7]
WS86_00390: DNA polymerase III subunit beta [K02338; EC 2.7.7.7]
WS86_08665: DNA polymerase III subunit gamma/tau [K02343; EC 2.7.7.7]
WS86_03560: DNA polymerase III subunit delta [K02340; EC 2.7.7.7]
WS86_08350: DNA polymerase III subunit delta' [K02341; EC 2.7.7.7]
WS86_11975: DNA polymerase III subunit epsilon [K02342; EC 2.7.7.7]
WS86_05535: DNA polymerase III subunit epsilon [K02342; EC 2.7.7.7]
WS86_14185: DNA polymerase III subunit chi [K02339; EC 2.7.7.7]
ligA (WS86_07675): aromatic ring-opening dioxygenase LigA [K01972; EC 6.5.1.2]
WS86_13495: restriction endonuclease subunit M [K06223; EC 2.1.1.72]

This pathway is Mismatch repair - Burkholderia savannae.
KEGG pathway bsav03430
Class: Genetic Information Processing > Replication and repair
